# Lipopolysaccharide biosynthesis - Desulfotalea psychrophila
KEGG pathway dps00540
Organism: Desulfotalea psychrophila (Prokaryotes > Bacteria > Thermodesulfobacteriota > Desulfotalea)
Projected from a reference pathway through KEGG orthologs, so not all of it need apply to this organism.
Class: Metabolism > Glycan biosynthesis and metabolism

[KDO2-lipid A biosynthesis, Raetz pathway, LpxL-LpxM type (module M00060, partly present)]
Step 1: UDP-N-acetyl-alpha-D-glucosamine => UDP-3-O-(3-hydroxytetradecanoyl)-N-acetylglucosamine. (3R)-3-Hydroxytetradecanoyl-[acyl-carrier protein] + UDP-N-acetyl-alpha-D-glucosamine <=> Acyl-carrier protein + UDP-3-O-(3-hydroxytetradecanoyl)-N-acetylglucosamine (R04567, EC 2.3.1.129). Catalysed by UDP-N-acetylglucosamine acyltransferase: DP2943.
Step 2: UDP-3-O-(3-hydroxytetradecanoyl)-N-acetylglucosamine => UDP-3-O-(3-hydroxytetradecanoyl)-D-glucosamine. UDP-3-O-(3-hydroxytetradecanoyl)-N-acetylglucosamine + H2O <=> UDP-3-O-(3-hydroxytetradecanoyl)-D-glucosamine + Acetate (R04587, EC 3.5.1.108). Catalysed by UDP-3-O-[3-hydroxymyristoyl] N-acetylglucosamine deacetylase: DP1939.
Step 3: UDP-3-O-(3-hydroxytetradecanoyl)-D-glucosamine => UDP-2,3-bis(3-hydroxytetradecanoyl)glucosamine. UDP-3-O-(3-hydroxytetradecanoyl)-D-glucosamine + (3R)-3-Hydroxytetradecanoyl-[acyl-carrier protein] <=> UDP-2,3-bis(3-hydroxytetradecanoyl)glucosamine + Acyl-carrier protein (R04550, EC 2.3.1.191). Catalysed by UDP-3-O-[3-hydroxymyristoyl] glucosamine N-acyltransferase: DP2945.
Step 4: UDP-2,3-bis(3-hydroxytetradecanoyl)glucosamine => Lipid X. UDP-2,3-bis(3-hydroxytetradecanoyl)glucosamine + H2O <=> UMP + Lipid X (R04549, EC 3.6.1.54). Catalysed by UDP-2,3-diacylglucosamine hydrolase: DP2942.
Step 5: UDP-2,3-bis(3-hydroxytetradecanoyl)glucosamine + Lipid X => Lipid A disaccharide. UDP-2,3-bis(3-hydroxytetradecanoyl)glucosamine + Lipid X <=> UDP + Lipid A disaccharide (R04606, EC 2.4.1.182). Catalysed by lipid-A-disaccharide synthase: DP1936.
Step 6: Lipid A disaccharide => 2,3,2'3'-Tetrakis(3-hydroxytetradecanoyl)-D-glucosaminyl-1,6-beta-D-glucosamine 1,4'-bisphosphate. ATP + Lipid A disaccharide <=> ADP + 2,3,2'3'-Tetrakis(3-hydroxytetradecanoyl)-D-glucosaminyl-1,6-beta-D-glucosamine 1,4'-bisphosphate (R04657, EC 2.7.1.130). Catalysed by tetraacyldisaccharide 4'-kinase: DP1938.
Step 7: 2,3,2'3'-Tetrakis(3-hydroxytetradecanoyl)-D-glucosaminyl-1,6-beta-D-glucosamine 1,4'-bisphosphate => 3-Deoxy-D-manno-octulosonyl-lipid IV(A). 2,3,2'3'-Tetrakis(3-hydroxytetradecanoyl)-D-glucosaminyl-1,6-beta-D-glucosamine 1,4'-bisphosphate + CMP-3-deoxy-D-manno-octulosonate <=> 3-Deoxy-D-manno-octulosonyl-lipid IV(A) + CMP (R04658, EC 2.4.99.12). Catalysed by 3-deoxy-D-manno-octulosonic-acid transferase: DP1705, DP2817.
Step 8: 3-Deoxy-D-manno-octulosonyl-lipid IV(A) => KDO2-lipid IVA. 3-Deoxy-D-manno-octulosonyl-lipid IV(A) + CMP-3-deoxy-D-manno-octulosonate <=> KDO2-lipid IVA + CMP (R05074, EC 2.4.99.13). Catalysed by 3-deoxy-D-manno-octulosonic-acid transferase: DP1705, DP2817.
Step 9: KDO2-lipid IVA => Lauroyl-KDO2-lipid IV(A). Reaction R05146. No gene is listed for this step.
Step 10: Lauroyl-KDO2-lipid IV(A) => KDO2-lipid A. Reaction R05075. No gene is listed for this step.

[Further reactions]
* 3-Deoxy-D-manno-octulosonyl-lipid IV(A) + CMP-3-deoxy-D-manno-octulosonate <=> Di[3-deoxy-D-manno-octulosonyl]-lipid IV(A) + CMP (R06285, EC 2.4.99.13). Catalysed by 3-deoxy-D-manno-octulosonic-acid transferase: DP1705, DP2817.
